Serine biosynthesis in Gimibacter soli 6D33

Genome GCF_028463845.1 (Alphaproteobacteria); 4 of 4 orthologous groups present.

- SerA, Phosphoglycerate dehydrogenase (COG0111; EC 1.1.1.95): PH603_RS06795 (WP_289505281.1, 312 aa), PH603_RS14625 (WP_289503362.1, 525 aa)
- SerC, Phosphoserine aminotransferase (COG1932; EC 2.6.1.52): PH603_RS14630 (WP_289503364.1, 392 aa)
- SerB, Phosphoserine phosphatase (COG0560; EC 3.1.3.3): PH603_RS05860 (WP_289505073.1, 521 aa), PH603_RS13540 (WP_289503070.1, 304 aa)
- GlyA, Glycine/serine hydroxymethyltransferase (COG0112; EC 2.1.2.1): PH603_RS10645 (WP_289502509.1, 430 aa)
